Organism: Aegilops tauschii
Source: MapMan bin assignment (PLAZA 5.0)

Genes assigned to this bin (3):
- AET1Gv20308600
- AET2Gv20202600
- AET4Gv20459700

MapMan bin: Redox homeostasis > thiol-based redox regulation > thioredoxin activities > atypical thioredoxin (ACHT)
Identifier: 10.4.3.5
Parent bin: Redox homeostasis > thiol-based redox regulation > thioredoxin activities
